# One carbon pool by folate - Pseudomonas ogarae SWRI108
KEGG pathway pza00670
Organism: Pseudomonas ogarae SWRI108 (Prokaryotes > Bacteria > other Gammaproteobacteria > Pseudomonas)
Genes are placed on KEGG's reference pathway by orthology. The organism may not use every step.
Class: Metabolism > Metabolism of cofactors and vitamins

C1-unit interconversion, prokaryotes (module M00140, partly present):
Step 1: Tetrahydrofolate <=> 5,10-Methylenetetrahydrofolate. 5,10-Methylenetetrahydrofolate + Glycine + H2O <=> Tetrahydrofolate + L-Serine (R00945, EC 2.1.2.1). Catalysed by glycine hydroxymethyltransferase: HU749_020340, HU749_024690, HU749_025730, HU749_027590.
Step 2: 5,10-Methylenetetrahydrofolate <=> 5,10-Methenyltetrahydrofolate. 5,10-Methylenetetrahydrofolate + NADP+ <=> 5,10-Methenyltetrahydrofolate + NADPH (R01220, EC 1.5.1.5). Catalysed by methylenetetrahydrofolate dehydrogenase (NADP+) / methenyltetrahydrofolate cyclohydrolase: folD (HU749_010850), folD (HU749_012775), folD (HU749_012815).
Step 3: 5,10-Methenyltetrahydrofolate <=> 10-Formyltetrahydrofolate. 5,10-Methenyltetrahydrofolate + H2O <=> 10-Formyltetrahydrofolate + H+ (R01655, EC 3.5.4.9). Catalysed by methylenetetrahydrofolate dehydrogenase (NADP+) / methenyltetrahydrofolate cyclohydrolase: folD.
Step 4: 10-Formyltetrahydrofolate <=> Tetrahydrofolate. Reaction R00943. No gene is listed for this step.

Further reactions:
- 5-Methyltetrahydrofolate <=> Tetrahydrofolate. 5-Methyltetrahydrofolate + L-Homocysteine <=> Tetrahydrofolate + L-Methionine (R00946, EC 2.1.1.13). Catalysed by 5-methyltetrahydrofolate--homocysteine methyltransferase: metH (HU749_011525).
- Tetrahydrofolate <=> 5,10-Methylenetetrahydrofolate. [Protein]-S8-aminomethyldihydrolipoyllysine + Tetrahydrofolate <=> Dihydrolipoylprotein + 5,10-Methylenetetrahydrofolate + Ammonia (R04125, EC 2.1.2.10). Catalysed by glycine cleavage system T protein (aminomethyltransferase): HU749_012825, HU749_012840, gcvT (HU749_023340), gcvT (HU749_028710).
- 5,10-Methylenetetrahydrofolate <=> Dihydrofolate. dUMP + 5,10-Methylenetetrahydrofolate <=> Dihydrofolate + dTMP (R02101, EC 2.1.1.45). Catalysed by thymidylate synthase: HU749_002150.
- Dihydrofolate <=> Tetrahydrofolate. Tetrahydrofolate + NAD+ <=> Dihydrofolate + NADH + H+ (R00936, EC 1.5.1.3). Catalysed by dihydrofolate reductase: HU749_028315; dihydromonapterin reductase / dihydrofolate reductase: folM (HU749_024785).
- Dihydrofolate <=> Tetrahydrofolate. Tetrahydrofolate + NADP+ <=> Dihydrofolate + NADPH + H+ (R00939, EC 1.5.1.3). Catalysed by dihydrofolate reductase: HU749_028315; dihydromonapterin reductase / dihydrofolate reductase: folM.
- 5,10-Methylenetetrahydrofolate => 5-Methyltetrahydrofolate. 5-Methyltetrahydrofolate + NAD+ <=> 5,10-Methylenetetrahydrofolate + NADH + H+ (R07168, EC 1.5.1.54). Catalysed by methylenetetrahydrofolate reductase (NADH): metF (HU749_027940).
- 5,10-Methenyltetrahydrofolate => Folinic acid. Folinic acid <=> 5,10-Methenyltetrahydrofolate + H2O (R02300, EC 2.1.2.10). Catalysed by glycine cleavage system T protein (aminomethyltransferase): HU749_012825, HU749_012840, gcvT.
- Folinic acid => 5,10-Methenyltetrahydrofolate. ATP + Folinic acid + H+ <=> ADP + Orthophosphate + 5,10-Methenyltetrahydrofolate (R02301, EC 6.3.3.2). Catalysed by 5-formyltetrahydrofolate cyclo-ligase: HU749_028760.
- 5,10-Methenyltetrahydrofolate => Tetrahydrofolate. 5'-Phosphoribosylglycinamide + 5,10-Methenyltetrahydrofolate + H2O <=> 5'-Phosphoribosyl-N-formylglycinamide + Tetrahydrofolate (R04326, EC 2.1.2.2). Catalysed by phosphoribosylglycinamide formyltransferase 1: purN (HU749_022490).
- 10-Formyltetrahydrofolate => Tetrahydrofolate. 10-Formyltetrahydrofolate + H2O <=> Formate + Tetrahydrofolate (R00944, EC 3.5.1.10). Catalysed by formyltetrahydrofolate deformylase: purU (HU749_012780), purU (HU749_012835), purU (HU749_023575), purU (HU749_027565).
- 10-Formyltetrahydrofolate => Tetrahydrofolate. L-Methionyl-tRNA + 10-Formyltetrahydrofolate <=> Tetrahydrofolate + N-Formylmethionyl-tRNA (R03940, EC 2.1.2.9). Catalysed by methionyl-tRNA formyltransferase: fmt (HU749_001245).
- 10-Formyltetrahydrofolate <=> Tetrahydrofolate. 10-Formyltetrahydrofolate + 5'-Phosphoribosylglycinamide <=> Tetrahydrofolate + 5'-Phosphoribosyl-N-formylglycinamide (R04325, EC 2.1.2.2). Catalysed by phosphoribosylglycinamide formyltransferase 1: purN.
- 10-Formyltetrahydrofolate <=> Tetrahydrofolate. 10-Formyltetrahydrofolate + 1-(5'-Phosphoribosyl)-5-amino-4-imidazolecarboxamide <=> Tetrahydrofolate + 1-(5'-Phosphoribosyl)-5-formamido-4-imidazolecarboxamide (R04560, EC 2.1.2.3). Catalysed by phosphoribosylaminoimidazolecarboxamide formyltransferase / IMP cyclohydrolase: purH (HU749_004210).
- Folate => Tetrahydrofolate. Tetrahydrofolate + 2 NAD+ <=> Folate + 2 NADH + 2 H+ (R00937, EC 1.5.1.3). Catalysed by dihydrofolate reductase: HU749_028315.
- Folate => Tetrahydrofolate. Tetrahydrofolate + 2 NADP+ <=> Folate + 2 NADPH + 2 H+ (R00940, EC 1.5.1.3). Catalysed by dihydrofolate reductase: HU749_028315.
- Folate <=> Dihydrofolate. Dihydrofolate + NAD+ <=> Folate + NADH + H+ (R02235, EC 1.5.1.3). Catalysed by dihydrofolate reductase: HU749_028315.
- Folate <=> Dihydrofolate. Dihydrofolate + NADP+ <=> Folate + NADPH + H+ (R02236, EC 1.5.1.3). Catalysed by dihydrofolate reductase: HU749_028315.

Modules complete in this genome:
- Tetrahydrofolate biosynthesis, GTP => THF (M00126)
- Betaine biosynthesis, choline => betaine (M00555)
- Glycine cleavage system (M00621)
